Urea degradation in Geobacillus thermopakistaniensis

Class: Nitrogen metabolism. Proteins placed by automatic annotation (unreviewed entries).

Sub-pathway: CO(2) and NH(3) from urea (urease route)
Step 1 of 1: urease (EC 3.5.1.5). Genes: ureC (T260_06615, A0A7U9P6H4), ureB (T260_06620, A0A7U9P6M7), ureA (T260_06625, A0A7U9P7H6)
  urea + 2 H2O + H(+) = hydrogencarbonate + 2 NH4(+) [RHEA:20557]
